Organism: Aquipseudomonas guryensis. Proteins placed by automatic annotation (unreviewed entries).

Sub-pathway: protoheme from protoporphyrin-IX
Step 1 of 1: protoporphyrin ferrochelatase (EC 4.98.1.1); coproporphyrin ferrochelatase (EC 4.99.1.9). Genes: hemH (H3H45_00405, A0A7W4D804)
  heme b + 2 H(+) = protoporphyrin IX + Fe(2+) [RHEA:22584]
  Fe-coproporphyrin III + 2 H(+) = coproporphyrin III + Fe(2+) [RHEA:49572]

Not placed at a step:
Other members. Genes: H3H45_03745 (A0A7W4H3K1)

Pathway: protoheme biosynthesis (porphyrin-containing compound metabolism) in Aquipseudomonas guryensis.
